Pyrimidine catabolism in Natronohydrobacter thiooxidans AH01
Subsystem of EMBL GEMs Natronohydrobacter thiooxidans AH01, a genome-scale metabolic model of Natronohydrobacter thiooxidans AH01. It holds 3 reactions and 2 genes.
The model file names no subsystems; reactions are grouped by the subsystem or pathway that their identifiers have in BiGG, VMH, KEGG or MetaCyc, so a group may be only a fragment of its pathway.

- 5,6-dihydrouracil + H2O => H+ + N-Carbamoyl-beta-alanine in the cytosol. Dihydropyrimidinase (5,6-dihydrouracil) (EC 3.5.2.2), no gene assigned.
- 2 H+ + H2O + N-Carbamoyl-beta-alanine => Beta-Alanine + CO2 + Ammonium in the cytosol. B-ureidopropionase (EC 3.5.1.6), encoded by WP_071797961.1.
- 5,6-dihydrouracil + NADP+ <=> H+ + NADPH + Uracil in the cytosol. Dihydrouracil dehydrogenase (NADP) (EC 1.3.1.2), encoded by WP_071797957.1.